Phosphatidylglycerol biosynthesis in Komagataeibacter rhaeticus

Class: Phospholipid metabolism. Proteins placed by automatic annotation (unreviewed entries).

Sub-pathway: phosphatidylglycerol from CDP-diacylglycerol
Step 2 of 2: phosphatidylglycerophosphatase (EC 3.1.3.27). Genes: GWK63_09490 (A0A181CBI0)
  a 1,2-diacyl-sn-glycero-3-phospho-(1'-sn-glycero-3'-phosphate) + H2O = a 1,2-diacyl-sn-glycero-3-phospho-(1'-sn-glycerol) + phosphate [RHEA:33751]
